Organism: Moellerella wisconsensis ATCC 35017. Proteins placed by automatic annotation (unreviewed entries).

Sub-pathway: 7,8-dihydroneopterin triphosphate from GTP
Step 1 of 1: GTP cyclohydrolase I (EC 3.5.4.16). Genes: folE (M992_2614, A0A0N0I9I2)
  GTP + H2O = 7,8-dihydroneopterin 3'-triphosphate + formate + H(+) [RHEA:17473]

Pathway: 7,8-dihydroneopterin triphosphate biosynthesis (cofactor biosynthesis) in Moellerella wisconsensis ATCC 35017.
